One subsystem of EMBL GEMs Allochromatium warmingii DSM 173, a genome-scale metabolic model of Allochromatium warmingii DSM 173: 10 reactions and 1 gene.
The model file names no subsystems; reactions are grouped by the subsystem or pathway that their identifiers have in BiGG, VMH, KEGG or MetaCyc, so a group may be only a fragment of its pathway.

reaction | equation | compartment | EC | gene rule | PMID
3 Hydroxyacyl ACPCoA Transacylase | (R)-3-Hydroxydecanoyl-[acyl-carrier protein] + CoA ⇌ Acyl carrier protein + (R)-Hydroxydecanoyl-CoA | cytosol | - | - | -
3 Hydroxyacyl ACPCoA Transacylase | (R)-3-Hydroxydodecanoyl-[acyl-carrier protein] + CoA ⇌ Acyl carrier protein + (R)-3-Hydroxydodecanoyl-CoA | cytosol | - | - | -
3 Hydroxyacyl ACPCoA Transacylase | (R)-3-Hydroxytetradecanoyl-[acyl-carrier protein] + CoA ⇌ Acyl carrier protein + (R)-3-hydroxytetradecanoyl-coa | cytosol | - | - | -
3 Hydroxyacyl ACPCoA Transacylase | (R)-3-Hydroxyhexanoyl-[acyl-carrier protein] + CoA ⇌ Acyl carrier protein + (R)-Hydroxyhexanoyl-CoA | cytosol | - | - | -
3 Hydroxyacyl ACPCoA Transacylase | (R)-3-Hydroxyoctanoyl-[acyl-carrier protein] + CoA ⇌ Acyl carrier protein + (R)-Hydroxyoctanoyl-CoA | cytosol | - | - | -
3R  3 Hydroxyacyl CoANADP oxidoreductase | 3-Oxooctanoyl-CoA + H+ + NADPH ⇌ NADP+ + (R)-Hydroxyoctanoyl-CoA | cytosol | 1.1.1.36 | WP_091333597.1 | -
3R  3 Hydroxyacyl CoANADP oxidoreductase | 3-Oxohexanoyl-CoA + H+ + NADPH ⇌ NADP+ + (R)-Hydroxyhexanoyl-CoA | cytosol | 1.1.1.36 | WP_091333597.1 | -
3R  3 Hydroxyacyl CoANADP oxidoreductase | 3-Oxotetradecanoyl-CoA + H+ + NADPH ⇌ NADP+ + (R)-3-hydroxytetradecanoyl-coa | cytosol | 1.1.1.36 | WP_091333597.1 | -
R  Hydroxyacyl CoANADP oxidoreductase | 3-Oxododecanoyl-CoA + H+ + NADPH ⇌ NADP+ + (R)-3-Hydroxydodecanoyl-CoA | cytosol | - | WP_091333597.1 | -
3R  3 Hydroxyacyl CoANADP oxidoreductase | 3-Oxodecanoyl-CoA + H+ + NADPH ⇌ NADP+ + (R)-Hydroxydecanoyl-CoA | cytosol | 1.1.1.36 | WP_091333597.1 | -

Subsystem: PHAs Metabolism